A KEGG organism pathway
Organism: Pseudoduganella armeniaca (Prokaryotes > Bacteria > Betaproteobacteria > Pseudoduganella)
The steps and any description are KEGG's general ones. This genome's genes are matched to them by orthology.

## Reactions
  Phosphatidylcholine <=> Arachidonate. Phosphatidylcholine + H2O <=> 1-Acyl-sn-glycero-3-phosphocholine + Arachidonate (R01317, EC 3.1.1.4). Catalysed by phospholipase A1/A2: C9I28_15150.
  Leukotriene A4 => Leukotriene B4. Leukotriene A4 + H2O <=> Leukotriene B4 (R03057, EC 3.3.2.6). Catalysed by leukotriene-A4 hydrolase: C9I28_26615.

This pathway is Arachidonic acid metabolism - Pseudoduganella armeniaca.
KEGG pathway masz00590
Class: Metabolism > Lipid metabolism
